Organism: Ananas comosus
Source: MapMan bin assignment (PLAZA 5.0)

Component MED4 (1):
- LOC109703676 (mediator of RNA polymerase II transcription subunit 4)

Component MED7 (3):
- Aco017207
- Aco022701
- Aco023358

Component MED9 (2):
- Aco020825
- Aco021112

Component MED10 (1):
Aco025802

Component MED21 (3):
- Aco025726
- Aco007426
- Aco026309

Component MED31 (1):
- Aco026575

MapMan bin: RNA biosynthesis > RNA polymerase II-dependent transcription > transcription co-activation > MEDIATOR complex > middle module
Identifier: 15.3.4.4.2
Parent bin: RNA biosynthesis > RNA polymerase II-dependent transcription > transcription co-activation > MEDIATOR complex
Child terms with annotated genes: RNA biosynthesis > RNA polymerase II-dependent transcription > transcription co-activation > MEDIATOR complex > middle module > component MED4 (1); RNA biosynthesis > RNA polymerase II-dependent transcription > transcription co-activation > MEDIATOR complex > middle module > component MED7 (3); RNA biosynthesis > RNA polymerase II-dependent transcription > transcription co-activation > MEDIATOR complex > middle module > component MED9 (2); RNA biosynthesis > RNA polymerase II-dependent transcription > transcription co-activation > MEDIATOR complex > middle module > component MED10 (1); RNA biosynthesis > RNA polymerase II-dependent transcription > transcription co-activation > MEDIATOR complex > middle module > component MED21 (3); RNA biosynthesis > RNA polymerase II-dependent transcription > transcription co-activation > MEDIATOR complex > middle module > component MED31 (1)
